Galactose metabolism in Pengzhenrongella frigida

Class: Carbohydrate metabolism. Proteins placed by automatic annotation (unreviewed entries).

Member: UDP-glucose--hexose-1-phosphate uridylyltransferase (EC 2.7.7.12). Genes: galT (EUA98_04620, A0A4Q5N2D2)
  alpha-D-galactose 1-phosphate + UDP-alpha-D-glucose = alpha-D-glucose 1-phosphate + UDP-alpha-D-galactose [RHEA:13989]
Member: UDP-glucose 4-epimerase (EC 5.1.3.2). Genes: galE (EUA98_08390, A0A4Q5N094), galE (EUA98_16825, A0A4V1ZGV1)
  UDP-alpha-D-glucose = UDP-alpha-D-galactose [RHEA:22168]
